# Cobalamin transport and metabolism - Bradysia coprophila
KEGG pathway bcoo04980
Organism: Bradysia coprophila (Eukaryotes > Animals > Insects > Diptera)
The steps and any description are KEGG's general ones. This genome's genes are matched to them by orthology.
Class: Organismal Systems > Digestive system

Interactions and regulation (reference wiring, genes placed by orthology)
Cob(II)alamin binds 119073368 [MMADHC].
Cob(II)alamin activates 119073368 [MMADHC] by binding.
119073368 [MMADHC] changes state to Cob(II)alamin.
[Methionine synthase]-cob(II)alamin activates 119077885 [MTRR] by binding.

Genes
119077885: methionine synthase reductase [K00597; EC 1.16.1.8]
119070959: peroxiredoxin 1-like isoform X1 [K13279; EC 1.11.1.24]
119085042: peroxiredoxin 1-like [K13279; EC 1.11.1.24]
Hcf (119075450): host cell factor 1 [K14966]
119073368: cobalamin trafficking protein CblD [K26006]
